Phosphatidylglycerol biosynthesis in Alteribacillus iranensis

Class: Phospholipid metabolism. Proteins placed by automatic annotation (unreviewed entries).

Sub-pathway: phosphatidylglycerol from CDP-diacylglycerol
Step 1 of 2: CDP-diacylglycerol--glycerol-3-phosphate 1-phosphatidyltransferase (EC 2.7.8.5). Genes: SAMN05192532_101600 (A0A1I2A0Z9)
  a CDP-1,2-diacyl-sn-glycerol + sn-glycerol 3-phosphate = a 1,2-diacyl-sn-glycero-3-phospho-(1'-sn-glycero-3'-phosphate) + CMP + H(+) [RHEA:12593]
